A KEGG organism pathway
Organism: Fuerstiella marisgermanici (Prokaryotes > Bacteria > Planctomycetota > Fuerstiella)
Derived from the reference map by orthology, which does not show that the pathway is active here.

## Reactions
* 3,4-Dihydroxybenzoate => 3-Carboxy-cis,cis-muconate. 3,4-Dihydroxybenzoate + Oxygen <=> 3-Carboxy-cis,cis-muconate (R01631, EC 1.13.11.3). Catalysed by protocatechuate 3,4-dioxygenase, beta subunit: pcaH (Fuma_02510).
* Parapyruvate => Pyruvate. Parapyruvate <=> 2 Pyruvate (R00008, EC 4.1.3.17). Catalysed by 4-hydroxy-4-methyl-2-oxoglutarate aldolase: Fuma_02502, Fuma_02023, proA_2 (Fuma_03714).
* 3-Hydroxypimeloyl-CoA => 3-Oxopimeloyl-CoA. 3-Hydroxypimeloyl-CoA + NAD+ <=> 3-Oxopimeloyl-CoA + NADH + H+ (R05305, EC 1.1.1.35). Catalysed by 3-hydroxyacyl-CoA dehydrogenase / enoyl-CoA hydratase / 3-hydroxybutyryl-CoA epimerase: fadJ (Fuma_00227).
* Crotonoyl-CoA => (S)-3-Hydroxybutanoyl-CoA. (S)-3-Hydroxybutanoyl-CoA <=> Crotonoyl-CoA + H2O (R03026, EC 4.2.1.17). Catalysed by 3-hydroxyacyl-CoA dehydrogenase / enoyl-CoA hydratase / 3-hydroxybutyryl-CoA epimerase: fadJ.
* Acetoacetyl-CoA => Acetyl-CoA. 2 Acetyl-CoA <=> CoA + Acetoacetyl-CoA (R00238, EC 2.3.1.9). Catalysed by acetyl-CoA C-acetyltransferase: Fuma_00226, thlA (Fuma_03275).
* 4-Carboxy-4-hydroxy-2-oxoadipate <=> Oxaloacetate + Pyruvate (R00350, EC 4.1.3.17). Catalysed by 4-hydroxy-4-methyl-2-oxoglutarate aldolase: Fuma_02502, Fuma_02023, proA_2.

Name of this pathway: Benzoate degradation - Fuerstiella marisgermanici
KEGG pathway fmr00362
Class: Metabolism > Xenobiotics biodegradation and metabolism
